Target: Brms1l
Organism: Mus musculus (translated from human by orthology)
Evidence: text mining, prediction, high-throughput screens or automatic expansion of pathway diagrams; not curated as such by hand
Identifier: Q3U1T3
Protein name: Breast cancer metastasis-suppressor 1-like protein

Text-mined or predicted regulation:
- Transcription factors without a cited paper, each regulates transcription of Brms1l: Cebpa, E2f1, Ets1, Fos, Foxa1, Gata3, Hnf4a, Mitf, Stat1, Tfap2c [PAZAR, DoRothEA confidence D]; Ctcf [ENCODE-proximal, PAZAR, DoRothEA confidence D]; Sp1, Srebf2, Zfp110, Zfp369 [ENCODE-proximal]